Inorganic Ion Transport and Metabolism in Nostocales cyanobacterium HT 58 2
Subsystem of EMBL GEMs Nostocales cyanobacterium HT 58 2, a genome-scale metabolic model of Nostocales cyanobacterium HT 58 2. It holds 44 reactions and 52 genes.
The model file names no subsystems; reactions are grouped by the subsystem or pathway that their identifiers have in BiGG, VMH, KEGG or MetaCyc, so a group may be only a fragment of its pathway.

1. Calcium (Ca+2) transport out via proton antiport (periplasm) (CA2t3pp)
   Calcium [cytosol] + H+ [periplasm] → H+ [cytosol] + Calcium [periplasm]
   Genes: WP_087538219.1

2. Chloride transport out via proton antiport (2:1) (periplasm) (CLt3_2pp)
   H+ [cytosol] + 2 Chloride [periplasm] → 2 Chloride [cytosol] + H+ [periplasm]
   Genes: WP_087538880.1 or WP_087539705.1

3. Cuprous Oxidase (Cu+1) (CU1Opp), EC 1.16.3
   4 Cu+ + 4 H+ + O2 → 4 Cu2+ + 2 H2O  (periplasm)
   Genes: WP_087537808.1 or WP_087538803.1 or WP_087541115.1

4. Copper transport in via permease (no H+) (CU2tpp)
   Cu2+ [periplasm] → Cu2+ [cytosol]
   Genes: WP_087541305.1

5. Copper (Cu+2) ABC transporter (periplasm) (CU2abcpp), EC 3.6.3.4
   ATP [cytosol] + Cu2+ [cytosol] + H2O [cytosol] → ADP [cytosol] + H+ [cytosol] + Phosphate [cytosol] + Cu2+ [periplasm]
   Genes: WP_087539103.1 or WP_087546489.1

6. Glycosyl transferase (ENTERGLCT1)
   Enterochelin + UDPglucose → H+ + UDP + Enterobactin monoglycosylated  (cytosol)

7. Glycosyl transferase (ENTERGLCT2)
   UDPglucose + Enterobactin monoglycosylated → H+ + UDP + Salmochelin-S4  (cytosol)

8. FMNH2-dependent monooxygenase (FDMO), EC 1.14.14.5
   Reduced FMN + Isethionic acid + O2 → FMN + Glycolaldehyde + H+ + H2O + Sulfite  (cytosol)
   Genes: WP_087537751.1

9. FMNH2-dependent monooxygenase (methanesulfonate) (FDMO2), EC 1.14.14.5
   Reduced FMN + Methanesulfonate + O2 → Formaldehyde + FMN + H+ + H2O + Sulfite  (cytosol)
   Genes: WP_087537751.1

10. FMNH2-dependent monooxygenase (ethanesulfonate) (FDMO3)
   Ethanesulfonate + Reduced FMN + O2 → Acetaldehyde + FMN + H+ + H2O + Sulfite  (cytosol)
   Genes: WP_087537751.1

11. FMNH2-dependent monooxygenase (butanesulfonate) (FDMO4), EC 1.14.14.5
   Butanesulfonate + Reduced FMN + O2 → Butanal + FMN + H+ + H2O + Sulfite  (cytosol)
   Genes: WP_087537751.1

12. FMNH2-dependent monooxygenase (sulfoacetate) (FDMO6)
   Reduced FMN + O2 + Sulfoacetate → FMN + Glyoxylate + H+ + H2O + Sulfite  (cytosol)
   Genes: WP_087537751.1

13. Iron (II) transport via ABC system (periplasm) (FE2abcpp)
   ATP [cytosol] + H2O [cytosol] + Fe2+ [periplasm] → ADP [cytosol] + Fe2+ [cytosol] + H+ [cytosol] + Phosphate [cytosol]
   Genes: WP_087541603.1 or WP_087541696.1

14. Iron (+2) transport in via permease (no H+) (FE2tpp)
   Fe2+ [periplasm] → Fe2+ [cytosol]
   Genes: WP_087541305.1

15. Ferroxidase (FEROpp), EC 1.16.3.1
   4 Fe2+ + 4 H+ + O2 → 4 Fe3+ + 2 H2O  (periplasm)
   Genes: WP_087537808.1 or WP_087538803.1 or WP_087541115.1

16. Magnesium (Mg+2) ABC transporter (ubtake, periplasm) (MG2uabcpp), EC 3.6.3.2
   ATP [cytosol] + H2O [cytosol] + Magnesium [periplasm] → ADP [cytosol] + H+ [cytosol] + Magnesium [cytosol] + Phosphate [cytosol]
   Genes: WP_087538285.1 or WP_087539815.1 or WP_087546389.1

17. Molybdate transport via ABC system (periplasm) (MOBDabcpp), EC 3.6.3.29
   ATP [cytosol] + H2O [cytosol] + Molybdate [periplasm] → ADP [cytosol] + H+ [cytosol] + Molybdate [cytosol] + Phosphate [cytosol]
   Genes: (WP_087545501.1 and WP_087545504.1) or (WP_087539025.1 and WP_087544112.1 and WP_087544114.1 and WP_087544116.1)

18. Nitrious oxide transport (diffusion) (N2Otpp)
   Nitrous oxide [periplasm] ⇌ Nitrous oxide [cytosol]
   Genes: none (spontaneous)

19. Sodium transport out via proton antiport (cytoplasm to periplasm) (NAt3pp)
   Sodium [cytosol] + H+ [periplasm] → H+ [cytosol] + Sodium [periplasm]
   Genes: WP_087537649.1 or WP_087538599.1 or WP_087543082.1 or WP_087544689.1 or WP_087544762.1

20. Ammonia reversible transport (periplasm) (NH4tpp)
   Ammonium [periplasm] ⇌ Ammonium [cytosol]
   Genes: none (spontaneous)

21. NO transport (diffusion) (NOtpp)
   Nitric oxide [periplasm] ⇌ Nitric oxide [cytosol]
   Genes: none (spontaneous)

22. O2 transport via diffusion (periplasm) (O2tpp)
   O2 [periplasm] ⇌ O2 [cytosol]
   Genes: none (spontaneous)

23. Phosphate transport via ABC system (uptake, periplasm) (PIuabcpp), EC 3.6.3.27
   ATP [cytosol] + H2O [cytosol] + Phosphate [periplasm] → ADP [cytosol] + H+ [cytosol] + 2 Phosphate [cytosol]
   Genes: (WP_087538484.1 and WP_087538485.1 and WP_087538486.1 and WP_087538487.1) or (WP_087538485.1 and WP_087538486.1 and WP_087538487.1 and WP_087542813.1) or (WP_087542196.1 and WP_087542197.1 and WP_087542198.1 and WP_087542199.1)

24. Salmochelin S4 Fe III transport via ABC system periplasm (SALCHS4FEabcpp)
   ATP [cytosol] + H2O [cytosol] + Salmochelin-S4-Fe-III [periplasm] → ADP [cytosol] + H+ [cytosol] + Phosphate [cytosol] + Salmochelin-S4-Fe-III [cytosol]

25. Salmochelin S4 Fe III reduction Fe III unloading (SALCHS4FER2)
   Reduced FMN + 2 Salmochelin-S4-Fe-III → 2 Fe2+ + FMN + 2 H+ + 2 Salmochelin-S4  (cytosol)

26. Salmochelin S4 transport secretion periplasm (SALCHS4tex)
   H+ [periplasm] + Salmochelin-S4 [periplasm] → H+ [cytosol] + Salmochelin-S4 [extracellular space]

27. Sulfate transport via ABC system (periplasm) (SULabcpp), EC 3.6.3.25
   ATP [cytosol] + H2O [cytosol] + Sulfate [periplasm] → ADP [cytosol] + H+ [cytosol] + Phosphate [cytosol] + Sulfate [cytosol]
   Genes: (WP_087538166.1 and WP_087538169.1 and WP_087538170.1 and WP_087540429.1) or (WP_087539025.1 and WP_087544112.1 and WP_087544114.1 and WP_087544116.1)

28. Thiosulfate transport via ABC system (periplasm) (TSULabcpp), EC 3.6.3.25
   ATP [cytosol] + H2O [cytosol] + Thiosulfate [periplasm] → ADP [cytosol] + H+ [cytosol] + Phosphate [cytosol] + Thiosulfate [cytosol]
   Genes: WP_087539025.1 and WP_087544112.1 and WP_087544114.1 and WP_087544116.1

29. Cadmium (Cd+2) ABC transporter (periplasm) (CD2abcpp), EC 3.6.3.46
   ATP [cytosol] + Cadmium [cytosol] + H2O [cytosol] → ADP [cytosol] + H+ [cytosol] + Phosphate [cytosol] + Cadmium [periplasm]
   Genes: WP_087539103.1

30. Cadmium (+2) transport in via permease (no H+) (CD2tpp)
   Cadmium [periplasm] → Cadmium [cytosol]
   Genes: WP_087541305.1

31. Cadmium (Cd+2) transport out via proton antiport (periplasm) (CD2t3pp)
   Cadmium [cytosol] + H+ [periplasm] → H+ [cytosol] + Cadmium [periplasm]
   Genes: WP_087545068.1 or WP_087545112.1

32. Cobalt (Co+2) ABC transporter (periplasm) (COBALT2abcpp)
   ATP [cytosol] + Co2+ [cytosol] + H2O [cytosol] → ADP [cytosol] + H+ [cytosol] + Phosphate [cytosol] + Co2+ [periplasm]
   Genes: WP_087539103.1 or WP_087541836.1

33. Cobalt transport in via permease (no H+) (COBALT2tpp)
   Co2+ [periplasm] → Co2+ [cytosol]
   Genes: WP_087541305.1

34. Cobalt (Co+2) transport out via proton antiport (periplasm) (COBALT2t3pp)
   Co2+ [cytosol] + H+ [periplasm] → H+ [cytosol] + Co2+ [periplasm]
   Genes: WP_087545068.1 or WP_087545112.1

35. Potassium transport in via proton symport (periplasm) (Kt2pp)
   H+ [periplasm] + Potassium [periplasm] → H+ [cytosol] + Potassium [cytosol]
   Genes: WP_087538597.1 or WP_087542376.1 or WP_087543353.1 or (WP_087541326.1 and WP_087542954.1 and WP_087542956.1)

36. Potassium transport out via proton antiport (periplasm) (Kt3pp)
   Potassium [cytosol] + H+ [periplasm] → H+ [cytosol] + Potassium [periplasm]
   Genes: WP_087538459.1

37. Manganese (Mn+2) transport out via proton antiport (periplasm) (MN2t3pp)
   Mn2+ [cytosol] + H+ [periplasm] → H+ [cytosol] + Mn2+ [periplasm]
   Genes: WP_087545068.1 or WP_087545112.1

38. Manganese transport in via permease (no H+) (MN2tpp)
   Mn2+ [periplasm] → Mn2+ [cytosol]
   Genes: WP_087541305.1

39. Nickle (Ni+2) ABC transporter (periplasm) (NI2abcpp), EC 3.6.3.24
   ATP [cytosol] + H2O [cytosol] + Nickel [cytosol] → ADP [cytosol] + H+ [cytosol] + Phosphate [cytosol] + Nickel [periplasm]
   Genes: WP_087539103.1

40. Nickel transport via ABC system (uptake, periplasm) (NI2uabcpp), EC 3.6.3.24
   ATP [cytosol] + H2O [cytosol] + Nickel [periplasm] → ADP [cytosol] + H+ [cytosol] + Nickel [cytosol] + Phosphate [cytosol]
   Genes: WP_087544281.1 and WP_087544283.1 and WP_087544285.1

41. Nickle (Ni+2) transport out via proton antiport (periplasm) (NI2t3pp)
   Nickel [cytosol] + H+ [periplasm] → H+ [cytosol] + Nickel [periplasm]
   Genes: WP_087545068.1 or WP_087545112.1

42. Zinc (Zn+2) ABC transporter, efflux (periplasm) (ZN2abcpp), EC 3.6.3.5
   ATP [cytosol] + H2O [cytosol] + Zinc [cytosol] → ADP [cytosol] + H+ [cytosol] + Phosphate [cytosol] + Zinc [periplasm]
   Genes: WP_087539103.1

43. Zinc transport in via permease (no H+) (ZN2tpp)
   Zinc [periplasm] → Zinc [cytosol]
   Genes: WP_087541305.1

44. Zinc (Zn+2) transport out via proton antiport (periplasm) (ZN2t3pp)
   Zinc [cytosol] + H+ [periplasm] → H+ [cytosol] + Zinc [periplasm]
   Genes: WP_087545068.1 or WP_087545112.1

Genes: WP_087538219.1, WP_087539103.1, WP_087545068.1, WP_087545112.1, WP_087541305.1, WP_087538880.1, WP_087539705.1, WP_087541836.1, WP_087537808.1, WP_087538803.1, WP_087541115.1, WP_087546489.1, WP_087537751.1, WP_087541603.1, WP_087541696.1, WP_087538597.1, WP_087542376.1, WP_087543353.1, WP_087541326.1, WP_087542954.1, WP_087542956.1, WP_087538459.1, WP_087538285.1, WP_087539815.1, WP_087546389.1, WP_087545501.1, WP_087545504.1, WP_087539025.1, WP_087544112.1, WP_087544114.1, WP_087544116.1, WP_087537649.1, WP_087538599.1, WP_087543082.1, WP_087544689.1, WP_087544762.1, WP_087544281.1, WP_087544283.1, WP_087544285.1, WP_087538484.1, WP_087538485.1, WP_087538486.1, WP_087538487.1, WP_087542813.1, WP_087542196.1, WP_087542197.1, WP_087542198.1, WP_087542199.1, WP_087538166.1, WP_087538169.1, WP_087538170.1, WP_087540429.1